Organism: Saccharomonospora xinjiangensis XJ-54. Proteins placed by automatic annotation (unreviewed entries).

Sub-pathway: D-glyceraldehyde 3-phosphate and glycerone phosphate from D-glucose
Step 2 of 4: glucose-6-phosphate isomerase (EC 5.3.1.9). Genes: pgi (SacxiDRAFT_0240, I0UXB9)
  alpha-D-glucose 6-phosphate = beta-D-fructose 6-phosphate [RHEA:11816]
Step 3 of 4: diphosphate--fructose-6-phosphate 1-phosphotransferase (EC 2.7.1.90). Genes: pfp (SacxiDRAFT_3703, I0V6Z3)
  beta-D-fructose 6-phosphate + diphosphate = beta-D-fructose 1,6-bisphosphate + phosphate + H(+) [RHEA:13613]
Step 4 of 4: fructose-bisphosphate aldolase (EC 4.1.2.13). Genes: SacxiDRAFT_2233 (I0V2W0)
  beta-D-fructose 1,6-bisphosphate = D-glyceraldehyde 3-phosphate + dihydroxyacetone phosphate [RHEA:14729]

Sub-pathway: D-glyceraldehyde 3-phosphate from glycerone phosphate
Step 1 of 1: triose-phosphate isomerase (EC 5.3.1.1). Genes: tpiA (SacxiDRAFT_0248, I0UXC7)
  D-glyceraldehyde 3-phosphate = dihydroxyacetone phosphate [RHEA:18585]

Sub-pathway: pyruvate from D-glyceraldehyde 3-phosphate
Step 2 of 5: phosphoglycerate kinase (EC 2.7.2.3). Genes: pgk (SacxiDRAFT_0249, I0UXC8)
  (2R)-3-phosphoglycerate + ATP = (2R)-3-phospho-glyceroyl phosphate + ADP [RHEA:14801]
Step 3 of 5: phosphoglycerate mutase (2,3-diphosphoglycerate-dependent) (EC 5.4.2.11); phosphoglycerate mutase (2,3-diphosphoglycerate-independent) (EC 5.4.2.12). Genes: gpmA (SacxiDRAFT_1761, I0V1K0)
  (2R)-2-phosphoglycerate = (2R)-3-phosphoglycerate [RHEA:15901]
Step 4 of 5: phosphopyruvate hydratase (EC 4.2.1.11). Genes: eno (SacxiDRAFT_2898, I0V4Q9)
  (2R)-2-phosphoglycerate = phosphoenolpyruvate + H2O [RHEA:10164]
Step 5 of 5: pyruvate kinase (EC 2.7.1.40). Genes: SacxiDRAFT_3705 (I0V6Z5)
  pyruvate + ATP = phosphoenolpyruvate + ADP + H(+) [RHEA:18157]

Pathway: glycolysis (carbohydrate degradation) in Saccharomonospora xinjiangensis XJ-54.
